Organism: Oryza sativa Kitaake
Source: MapMan bin assignment (PLAZA 5.0)

Genes assigned to this bin (1):
- OsKitaake06g195400

MapMan bin: Phytohormone action > abscisic acid > transport > abscisic acid transporter (AIT)
Identifier: 11.1.4.1
Parent bin: Phytohormone action > abscisic acid > transport
